Pathway: Acarbose and validamycin biosynthesis - Dyella telluris
KEGG pathway dtl00525
Organism: Dyella telluris (Prokaryotes > Bacteria > other Gammaproteobacteria > Dyella)
Projected from a reference pathway through KEGG orthologs, so not all of it need apply to this organism.
Class: Metabolism > Biosynthesis of other secondary metabolites

Reactions:
* D-Glucose 1-phosphate => dTDP-glucose. dTTP + D-Glucose 1-phosphate <=> Diphosphate + dTDP-glucose (R02328, EC 2.7.7.24). Catalysed by glucose-1-phosphate thymidylyltransferase: rfbA (H8F01_06275).
* dTDP-glucose => dTDP-4-oxo-6-deoxy-D-glucose. dTDP-glucose <=> dTDP-4-oxo-6-deoxy-D-glucose + H2O (R06513, EC 4.2.1.46). Catalysed by dTDP-glucose 4,6-dehydratase: rfbB (H8F01_06270).
